# Ceacam15
Organism: Mus musculus (translated from human by orthology)
Evidence: text mining, prediction, high-throughput screens or automatic expansion of pathway diagrams; not curated as such by hand
Identifier: A0A0B4J1L0
Protein name: Cell adhesion molecule CEACAM15

Text-mined or predicted regulation:
1. Transcription factors without a cited paper, each regulates transcription of Ceacam15: Bcl11a, Bcl3, Bclaf1, Chd2, E2f6, Ebf1, Ep300, Ets1, Gabpa, Irf4, Jund, Max, Mef2a, Nanog, Nfkb1, Pax5, Rad21, Rxra, Sin3a, Smc3, Sp1, Srf, Tbp, Tcf12, Usf2, Wrnip1, Zbtb33, Zeb1 [ENCODE-distal]; Cebpa, Foxa1, Gata2, Gata3, Hnf4a, Prdm14, Tp53, Znf263 [PAZAR, DoRothEA confidence D]; Ctcf, Egr1 [ENCODE-distal, PAZAR, DoRothEA confidence D]; Spi1 [ENCODE-distal, ENCODE-proximal]